A KEGG organism pathway
Organism: Pseudoalteromonas nigrifaciens (Prokaryotes > Bacteria > other Gammaproteobacteria > Pseudoalteromonas)
Derived from the reference map by orthology, which does not show that the pathway is active here.

Reactions:
* L-Tyrosine <=> 3-(4-Hydroxyphenyl)pyruvate. L-Tyrosine + 2-Oxoglutarate <=> 3-(4-Hydroxyphenyl)pyruvate + L-Glutamate (R00734, EC 2.6.1.1, 2.6.1.9). Catalysed by aspartate aminotransferase: aspC (PNIG_a1156); histidinol-phosphate aminotransferase: hisC (PNIG_b0665).
* Prephenate => 3-(4-Hydroxyphenyl)pyruvate. Prephenate + NAD+ <=> 3-(4-Hydroxyphenyl)pyruvate + CO2 + NADH + H+ (R01728, EC 1.3.1.12). Catalysed by chorismate mutase / prephenate dehydrogenase: tyrA (PNIG_a1146).

Name of this pathway: Novobiocin biosynthesis - Pseudoalteromonas nigrifaciens
KEGG pathway png00401
Class: Metabolism > Biosynthesis of other secondary metabolites
